Organism: Stenomitos frigidus ULC18. Proteins placed by automatic annotation (unreviewed entries).

Sub-pathway: isocitrate from oxaloacetate
Step 1 of 2: citrate synthase (unknown stereospecificity) (EC 2.3.3.16); citrate (Si)-synthase (EC 2.3.3.1). Genes: C7B82_23010 (A0A2T1DYD0)
  oxaloacetate + acetyl-CoA + H2O = citrate + CoA + H(+) [RHEA:16845]
Step 2 of 2: aconitate hydratase (EC 4.2.1.3); 2-methylisocitrate dehydratase (EC 4.2.1.99). Genes: acnB (C7B82_01030, A0A2T1ER45)
  citrate = D-threo-isocitrate [RHEA:10336]
  (2S,3R)-3-hydroxybutane-1,2,3-tricarboxylate = 2-methyl-cis-aconitate + H2O [RHEA:17941]

Not placed at a step:
Other members. Genes: C7B82_13260 (A0A2T1E6T1)

Pathway: tricarboxylic acid cycle (carbohydrate metabolism) in Stenomitos frigidus ULC18.
